CMP-3-deoxy-D-manno-octulosonate biosynthesis in Aliidiomarina soli

Class: Nucleotide-sugar biosynthesis. Proteins placed by automatic annotation (unreviewed entries).

Sub-pathway: CMP-3-deoxy-D-manno-octulosonate from 3-deoxy-D-manno-octulosonate and CTP
Step 1 of 1: 3-deoxy-manno-octulosonate cytidylyltransferase (EC 2.7.7.38). Genes: kdsB (CWE14_08375, A0A432WHH3)
  3-deoxy-alpha-D-manno-oct-2-ulosonate + CTP = CMP-3-deoxy-beta-D-manno-octulosonate + diphosphate [RHEA:23448]
